Organism: Arthrobacter psychrolactophilus. Proteins placed by automatic annotation (unreviewed entries).

Sub-pathway: IMP from 5-formamido-1-(5-phospho-D-ribosyl)imidazole-4-carboxamide
Step 1 of 1: IMP cyclohydrolase (EC 3.5.4.10); phosphoribosylaminoimidazolecarboxamide formyltransferase (EC 2.1.2.3). Genes: purH (CVS30_08510, A0A2V5IQM1)
  IMP + H2O = 5-formamido-1-(5-phospho-D-ribosyl)imidazole-4-carboxamide [RHEA:18445]
  (6R)-10-formyltetrahydrofolate + 5-amino-1-(5-phospho-beta-D-ribosyl)imidazole-4-carboxamide = 5-formamido-1-(5-phospho-D-ribosyl)imidazole-4-carboxamide + (6S)-5,6,7,8-tetrahydrofolate [RHEA:22192]

Sub-pathway: N(1)-(5-phospho-D-ribosyl)glycinamide from 5-phospho-alpha-D-ribose 1-diphosphate
Step 1 of 2: amidophosphoribosyltransferase (EC 2.4.2.14). Genes: purF (CVS30_07345, A0A2V5IUR8)
  5-phospho-beta-D-ribosylamine + L-glutamate + diphosphate = 5-phospho-alpha-D-ribose 1-diphosphate + L-glutamine + H2O [RHEA:14905]
Step 2 of 2: phosphoribosylamine--glycine ligase (EC 6.3.4.13). Genes: purD (CVS30_07315, A0A2V5JGV9)
  5-phospho-beta-D-ribosylamine + glycine + ATP = N(1)-(5-phospho-beta-D-ribosyl)glycinamide + ADP + phosphate + H(+) [RHEA:17453]

Sub-pathway: N(2)-formyl-N(1)-(5-phospho-D-ribosyl)glycinamide from N(1)-(5-phospho-D-ribosyl)glycinamide (10-formyl THF route)
Step 1 of 1: phosphoribosylglycinamide formyltransferase 1 (EC 2.1.2.2). Genes: purN (CVS30_08545, A0A2V5IX56)
  N(1)-(5-phospho-beta-D-ribosyl)glycinamide + (6R)-10-formyltetrahydrofolate = N(2)-formyl-N(1)-(5-phospho-beta-D-ribosyl)glycinamide + (6S)-5,6,7,8-tetrahydrofolate + H(+) [RHEA:15053]

Sub-pathway: 5-amino-1-(5-phospho-D-ribosyl)imidazole from N(2)-formyl-N(1)-(5-phospho-D-ribosyl)glycinamide
Step 1 of 2: phosphoribosylformylglycinamidine synthase (EC 6.3.5.3). Genes: purS (CVS30_01120, A0A2V5IUG2), purL (CVS30_01110, A0A2V5J032)
  N(2)-formyl-N(1)-(5-phospho-beta-D-ribosyl)glycinamide + L-glutamine + ATP + H2O = 2-formamido-N(1)-(5-O-phospho-beta-D-ribosyl)acetamidine + L-glutamate + ADP + phosphate + H(+) [RHEA:17129]
Step 1 of 2: phosphoribosylformylglycinamidine synthase (EC 6.3.5.3); glutaminase (EC 3.5.1.2). Genes: purQ (CVS30_01115, A0A2V5J067)
  N(2)-formyl-N(1)-(5-phospho-beta-D-ribosyl)glycinamide + L-glutamine + ATP + H2O = 2-formamido-N(1)-(5-O-phospho-beta-D-ribosyl)acetamidine + L-glutamate + ADP + phosphate + H(+) [RHEA:17129]
  L-glutamine + H2O = L-glutamate + NH4(+) [RHEA:15889]
Step 2 of 2: phosphoribosylformylglycinamidine cyclo-ligase (EC 6.3.3.1). Genes: purM (CVS30_07350, A0A2V5IXS1)
  2-formamido-N(1)-(5-O-phospho-beta-D-ribosyl)acetamidine + ATP = 5-amino-1-(5-phospho-beta-D-ribosyl)imidazole + ADP + phosphate + H(+) [RHEA:23032]

Sub-pathway: 5-amino-1-(5-phospho-D-ribosyl)imidazole-4-carboxylate from 5-amino-1-(5-phospho-D-ribosyl)imidazole (N5-CAIR route)
Step 1 of 2: 5-(carboxyamino)imidazole ribonucleotide synthase (EC 6.3.4.18). Genes: purK (CVS30_08000, A0A2V5IWX6)
  5-amino-1-(5-phospho-beta-D-ribosyl)imidazole + hydrogencarbonate + ATP = 5-carboxyamino-1-(5-phospho-D-ribosyl)imidazole + ADP + phosphate + 2 H(+) [RHEA:19317]
Step 2 of 2: 5-(carboxyamino)imidazole ribonucleotide mutase (EC 5.4.99.18). Genes: purE (CVS30_08005, A0A2V5JGH3)
  5-carboxyamino-1-(5-phospho-D-ribosyl)imidazole + H(+) = 5-amino-1-(5-phospho-D-ribosyl)imidazole-4-carboxylate [RHEA:13193]

Sub-pathway: 5-amino-1-(5-phospho-D-ribosyl)imidazole-4-carboxamide from 5-amino-1-(5-phospho-D-ribosyl)imidazole-4-carboxylate
Step 1 of 2: phosphoribosylaminoimidazolesuccinocarboxamide synthase (EC 6.3.2.6). Genes: purC (CVS30_07310, A0A2V5JM78)
  5-amino-1-(5-phospho-D-ribosyl)imidazole-4-carboxylate + L-aspartate + ATP = (2S)-2-[5-amino-1-(5-phospho-beta-D-ribosyl)imidazole-4-carboxamido]succinate + ADP + phosphate + 2 H(+) [RHEA:22628]

Sub-pathway: formate from 10-formyl-5,6,7,8-tetrahydrofolate
Step 1 of 1: formyltetrahydrofolate deformylase (EC 3.5.1.10). Genes: purU (CVS30_08415, A0A2V5JGI0)
  (6R)-10-formyltetrahydrofolate + H2O = (6S)-5,6,7,8-tetrahydrofolate + formate + H(+) [RHEA:19833]

Pathway: IMP biosynthesis via de novo pathway (purine metabolism) in Arthrobacter psychrolactophilus.
